Organism: Leucobacter denitrificans. Proteins placed by automatic annotation (unreviewed entries).

Sub-pathway: glycine from L-serine
Step 1 of 1: glycine hydroxymethyltransferase (EC 2.1.2.1). Genes: glyA (H9L06_05670, A0A7G9S7D9)
  (6R)-5,10-methylene-5,6,7,8-tetrahydrofolate + glycine + H2O = (6S)-5,6,7,8-tetrahydrofolate + L-serine [RHEA:15481]

Pathway: glycine biosynthesis (amino-acid biosynthesis) in Leucobacter denitrificans.
